Transport, Outer Membrane Porin in Nitratireductor pacificus pht 3B
Subsystem of EMBL GEMs Nitratireductor pacificus pht 3B, a genome-scale metabolic model of Nitratireductor pacificus pht 3B. It holds 78 reactions and 3 genes.
The model file names no subsystems; reactions are grouped by the subsystem or pathway that their identifiers have in BiGG, VMH, KEGG or MetaCyc, so a group may be only a fragment of its pathway.

- 2',3'-Cyclic AMP [extracellular space] <=> 2',3'-Cyclic AMP [periplasm]. 23cAMP transport via diffusion (extracellular to periplasm), no gene assigned.
- 2',3'-Cyclic CMP [extracellular space] <=> 2',3'-Cyclic CMP [periplasm]. 23cCMP transport via diffusion (extracellular to periplasm), no gene assigned.
- 2',3'-Cyclic GMP [extracellular space] <=> 2',3'-Cyclic GMP [periplasm]. 23cGMP transport via diffusion (extracellular to periplasm), no gene assigned.
- 2',3'-Cyclic UMP [extracellular space] <=> 2',3'-Cyclic UMP [periplasm]. 23cUMP transport via diffusion (extracellular to periplasm), no gene assigned.
- Acetoacetate [extracellular space] <=> Acetoacetate [periplasm]. Acetoacetate transport via diffusion (extracellular to periplasm), no gene assigned.
- Acetate [extracellular space] <=> Acetate [periplasm]. Acetate transport via diffusion (extracellular to periplasm), encoded by WP_008593520.1.
- Agmatine [extracellular space] <=> Agmatine [periplasm]. Agmatine transport via diffusion (extracellular to periplasm), no gene assigned.
- 2-Oxoglutarate [extracellular space] <=> 2-Oxoglutarate [periplasm]. Alpha-ketoglutarate transport via diffusion (extracellular to periplasm), no gene assigned.
- N-Acetyl-D-glucosamine(anhydrous)N-Acetylmuramic acid [extracellular space] <=> N-Acetyl-D-glucosamine(anhydrous)N-Acetylmuramic acid [periplasm]. GlcNAc-anhMurNAc transport via diffusion (extracellular to periplasm), no gene assigned.
- L-Arabinose [extracellular space] <=> L-Arabinose [periplasm]. L-arabinose transport via diffusion (extracellular to periplasm), no gene assigned.
- L-Arginine [extracellular space] <=> L-Arginine [periplasm]. L-arginine transport via diffusion (extracellular to periplasm), no gene assigned.
- Arsenite [extracellular space] <=> Arsenite [periplasm]. Arsenite transport via diffusion (extracellular to periplasm), no gene assigned.
- L-Aspartate [extracellular space] <=> L-Aspartate [periplasm]. L-aspartate transport via diffusion (extracellular to periplasm), no gene assigned.
- Butyrate (n-C4:0) [extracellular space] <=> Butyrate (n-C4:0) [periplasm]. Butyrate transport via diffusion (extracellular to periplasm), encoded by WP_008593520.1.
- Calcium [extracellular space] <=> Calcium [periplasm]. Calcium (Ca+2) transport via diffusion (extracellular to periplasm) (EC 3.6.3.8), encoded by WP_008593520.1.
- Cadmium [extracellular space] <=> Cadmium [periplasm]. Cadmium (Cd+2) transport via diffusion (extracellular to periplasm), encoded by WP_008593520.1.
- Choline [extracellular space] <=> Choline [periplasm]. Choline transport via diffusion (extracellular to periplasm), no gene assigned.
- Chloride [extracellular space] <=> Chloride [periplasm]. Chloride (Cl-1) transport via diffusion (extracellular to periplasm), encoded by WP_008593520.1.
- CO2 [extracellular space] <=> CO2 [periplasm]. CO2 transport via diffusion (extracellular to periplasm), encoded by WP_008593520.1.
- Co2+ [extracellular space] <=> Co2+ [periplasm]. Cobalt (Co+2) transport via diffusion (extracellular to periplasm), encoded by WP_008593520.1.
- Cu2+ [extracellular space] <=> Cu2+ [periplasm]. Copper (Cu+2) transport via diffusion (extracellular to periplasm), encoded by WP_008593520.1.
- Cu+ [extracellular space] <=> Cu+ [periplasm]. Copper (Cu+1) transport via diffusion (extracellular to periplasm), encoded by WP_008593520.1.
- Cytidine [extracellular space] <=> Cytidine [periplasm]. Cytidine transport via diffusion (extracellular to periplasm), no gene assigned.
- D-Alanine [extracellular space] <=> D-Alanine [periplasm]. D-Alanine transport via diffusion (extracellular to periplasm), no gene assigned.
- Decanoate (n-C10:0) [extracellular space] <=> Decanoate (n-C10:0) [periplasm]. Decanoate transport via diffusion (extracellular to periplasm), no gene assigned.
- Ethanol [extracellular space] <=> Ethanol [periplasm]. Ethanol transport via diffusion (extracellular to periplasm), encoded by WP_008593520.1.
- Fe2+ [extracellular space] <=> Fe2+ [periplasm]. Iron (II) transport via diffusion (extracellular to periplasm), encoded by WP_008593520.1.
- Fe3+ [extracellular space] <=> Fe3+ [periplasm]. Iron (III) transport via diffusion (extracellular to periplasm), encoded by WP_008593520.1.
- Formate [extracellular space] <=> Formate [periplasm]. Formate transport via diffusion (extracellular to periplasm), encoded by WP_008593520.1.
- Sn-Glycero-3-phosphocholine [extracellular space] <=> Sn-Glycero-3-phosphocholine [periplasm]. Glycero-3-phosphocholine transport via diffusion (extracellular to periplasm), no gene assigned.
- D-Galacturonate [extracellular space] <=> D-Galacturonate [periplasm]. D-galacturonate transport via diffusion (extracellular to periplasm), encoded by WP_008593520.1.
- D-Glucose [extracellular space] <=> D-Glucose [periplasm]. Glucose transport via diffusion (extracellular to periplasm), no gene assigned.
- D-Glucuronate [extracellular space] <=> D-Glucuronate [periplasm]. D-glucuronat transport via diffusion (extracellular to periplasm), encoded by WP_008593520.1.
- L-Glutamine [extracellular space] <=> L-Glutamine [periplasm]. L-glutamine transport via diffusion (extracellular to periplasm), no gene assigned.
- Glycine betaine [extracellular space] <=> Glycine betaine [periplasm]. Glycine betaine transport via diffusion (extracellular to periplasm), no gene assigned.
- Glycerol 2-phosphate [extracellular space] <=> Glycerol 2-phosphate [periplasm]. Glycerol-2-phosphate transport via diffusion (extracellular to periplasm), no gene assigned.
- Glycerol [extracellular space] <=> Glycerol [periplasm]. Glycerol transport via diffusion (extracellular to periplasm), encoded by WP_008593520.1.
- Glycine [extracellular space] <=> Glycine [periplasm]. Glycine transport via diffusion (extracellular to periplasm), no gene assigned.
- Guanosine [extracellular space] <=> Guanosine [periplasm]. Guanosine transport via diffusion (extracellular to periplasm), no gene assigned.
- Reduced glutathione [extracellular space] <=> Reduced glutathione [periplasm]. Glutathione transport via diffusion (extracellular to periplasm), no gene assigned.
- H2O [extracellular space] <=> H2O [periplasm]. H2O transport via diffusion (extracellular to periplasm), encoded by WP_008593520.1 or WP_008596742.1 or WP_008596769.1 (can also be spontaneous).
- Hydrogen sulfide [extracellular space] <=> Hydrogen sulfide [periplasm]. H2s transport via diffusion (extracellular to periplasm), no gene assigned.
- H2 [extracellular space] <=> H2 [periplasm]. Hydrogen transport via diffusion (extracellular to periplasm), encoded by WP_008593520.1.
- 3-hydroxycinnamic acid [extracellular space] <=> 3-hydroxycinnamic acid [periplasm]. 3-hydroxycinnamic acid transport via diffusion (extracellular to periplasm), no gene assigned.
- Hg2+ [extracellular space] <=> Hg2+ [periplasm]. Mercury (Hg+2) transport via diffusion (extracellular to periplasm), no gene assigned.
- L-Histidine [extracellular space] <=> L-Histidine [periplasm]. L-histidine transport via diffusion (extracellular to periplasm), no gene assigned.
- 3-(3-hydroxy-phenyl)propionate [extracellular space] <=> 3-(3-hydroxy-phenyl)propionate [periplasm]. 3-(3-hydroxyphenyl)propionate transport via diffusion (extracellular to periplasm), no gene assigned.
- H+ [extracellular space] <=> H+ [periplasm]. Proton transport via diffusion (extracellular to periplasm), encoded by WP_008593520.1.
- Hypoxanthine [extracellular space] <=> Hypoxanthine [periplasm]. Hypoxanthine transport via diffusion (extracellular to periplasm), encoded by WP_008593520.1.
- L-Isoleucine [extracellular space] <=> L-Isoleucine [periplasm]. L-isoleucine transport via diffusion (extracellular to periplasm), encoded by WP_008593520.1.
- Potassium [extracellular space] <=> Potassium [periplasm]. Potassium transport via diffusion (extracellular to periplasm), encoded by WP_008593520.1.
- L-Leucine [extracellular space] <=> L-Leucine [periplasm]. L-leucine transport via diffusion (extracellular to periplasm), encoded by WP_008593520.1.
- L-Lysine [extracellular space] <=> L-Lysine [periplasm]. L-lysine transport via diffusion (extracellular to periplasm), encoded by WP_008593520.1.
- Methanol [extracellular space] <=> Methanol [periplasm]. Methanol transport via diffusion (extracellular to periplasm), encoded by WP_008593520.1.
- L-Methionine [extracellular space] <=> L-Methionine [periplasm]. L-methionine transport via diffusion (extracellular to periplasm), no gene assigned.
- Magnesium [extracellular space] <=> Magnesium [periplasm]. Magnesium (Mg+2) transport via diffusion (extracellular to periplasm), encoded by WP_008593520.1.
- Mn2+ [extracellular space] <=> Mn2+ [periplasm]. Manganese (Mn+2) transport via diffusion (extracellular to periplasm), encoded by WP_008593520.1.
- Molybdate [extracellular space] <=> Molybdate [periplasm]. Molybdate transport via diffusion (extracellular to periplasm), encoded by WP_008593520.1.
- Sodium [extracellular space] <=> Sodium [periplasm]. Sodium transport via diffusion (extracellular to periplasm), encoded by WP_008593520.1.
- Ammonium [extracellular space] <=> Ammonium [periplasm]. Ammonia transport via diffusion (extracellular to periplasm), encoded by WP_008593520.1 (can also be spontaneous).
- Nickel [extracellular space] <=> Nickel [periplasm]. Nickel transport via diffusion (extracellular to periplasm), encoded by WP_008593520.1.
- Nitrite [extracellular space] <=> Nitrite [periplasm]. Nitrite transport via diffusion (extracellular to periplasm), encoded by WP_008593520.1.
- Nitrate [extracellular space] <=> Nitrate [periplasm]. Nitrate transport via diffusion (extracellular to periplasm), encoded by WP_008593520.1.
- Octanoate (n-C8:0) [extracellular space] <=> Octanoate (n-C8:0) [periplasm]. Octanoate transport via diffusion (extracellular to periplasm), no gene assigned.
- Phosphate [extracellular space] <=> Phosphate [periplasm]. Phosphate transport via diffusion (extracellular to periplasm), encoded by WP_008593520.1.
- Propionate (n-C3:0) [extracellular space] <=> Propionate (n-C3:0) [periplasm]. Propionate transport via diffusion, encoded by WP_008593520.1.
- L-Prolinylglycine [extracellular space] <=> L-Prolinylglycine [periplasm]. L-Prolinylglycine transport via diffusion (extracellular to periplasm), no gene assigned.
- L-Proline [extracellular space] <=> L-Proline [periplasm]. L-proline transport via diffusion (extracellular to periplasm), no gene assigned.
- Pyruvate [extracellular space] <=> Pyruvate [periplasm]. Pyruvate transport via diffusion (extracellular to periplasm), encoded by WP_008593520.1.
- D-Ribose [extracellular space] <=> D-Ribose [periplasm]. Ribose transport via diffusion (extracellular to periplasm), no gene assigned.
- Sulfite [extracellular space] <=> Sulfite [periplasm]. Sulfite transport via diffusion (extracellular to periplasm), encoded by WP_008593520.1.
- Sulfate [extracellular space] <=> Sulfate [periplasm]. Sulfate transport via diffusion (extracellular to periplasm), encoded by WP_008593520.1.
- Spermidine [extracellular space] <=> Spermidine [periplasm]. Spermidine transport via diffusion (extracellular to periplasm), no gene assigned.
- Sucrose [extracellular space] <=> Sucrose [periplasm]. Sucrose transport transport via diffusion (extracellular to periplasm), no gene assigned.
- D-tartrate [extracellular space] <=> D-tartrate [periplasm]. D-tartrate transport via diffusion (extracellular to periplasm), no gene assigned.
- Thiosulfate [extracellular space] <=> Thiosulfate [periplasm]. Thiosulfate transport via diffusion (extracellular to periplasm), encoded by WP_008593520.1.
- L-Valine [extracellular space] <=> L-Valine [periplasm]. L-valine transport via diffusion (extracellular to periplasm), encoded by WP_008593520.1.
- Zinc [extracellular space] <=> Zinc [periplasm]. Zinc (Zn+2) transport via diffusion (extracellular to periplasm), encoded by WP_008593520.1.